stachyose degradation in Undaria pinnatifida
Subsystem of 16bestgem Undaria pinnatifida, a genome-scale metabolic model of Undaria pinnatifida. It holds 6 reactions and 23 genes.

reaction | equation | compartment | EC | gene rule | PMID
UTP:glucose-1-phosphate uridylyltransferase | UTP + α-D-glucopyranose 1-phosphate + H+ <=> UDP-α-D-glucose + diphosphate | cytosol | - | (UNPIN0434CG0020) or (UNPIN0127CG0190) or (UNPIN2665CG0030) or (UNPIN0566CG0020) or (UNPIN0370CG0120) or (UNPIN0421CG0040) or (UNPIN0032CG0700) or (UNPIN0552CG0080) or (UNPIN0013CG0650) or (UNPIN0370CG0120 and UNPIN0127CG0190) | -
UDPglucose 4-epimerase | UDP-α-D-glucose <=> UDP-α-D-galactose | cytosol | - | (UNPIN0434CG0030) or (UNPIN2308CG0020 and UNPIN0139CG0140) or (UNPIN0434CG0030 and UNPIN2308CG0020 and UNPIN0139CG0140) | -
UTP-monosaccharide-1-phosphate uridylyltransferase | H+ + α-D-galactose 1-phosphate + UTP <=> UDP-α-D-galactose + diphosphate | cytosol | - | (UNPIN0566CG0020) or (UNPIN0434CG0020) or (UNPIN0127CG0190) or (UNPIN0370CG0120) or (UNPIN0013CG0650) or (UNPIN0032CG0700) or (UNPIN0552CG0080) or (UNPIN0370CG0120 and UNPIN0127CG0190) | -
alpha-galactosidase | stachyose + H2O => raffinose + α-D-galactopyranose | cytosol | - | (UNPIN0598CG0070) or (UNPIN0260CG0240) or (UNPIN0260CG0250) or (UNPIN0260CG0250 and UNPIN0260CG0240) or (UNPIN0598CG0070 and UNPIN0260CG0250 and UNPIN0260CG0240) | -
ATP:D-galactose 1-phosphotransferase | α-D-galactopyranose + ATP <=> H+ + α-D-galactose 1-phosphate + ADP | cytosol | - | (UNPIN0152CG0240) or (UNPIN0167CG0160) or (UNPIN0013CG0650) or (UNPIN1005CG0120) or (UNPIN0981CG0060 and UNPIN3271CG0020 and UNPIN0157CG0080) or (UNPIN0167CG0160 and UNPIN0152CG0240) or (UNPIN0013CG0660 and UNPIN0013CG0650) or (UNPIN0013CG0660) or (UNPIN0981CG0060) or (UNPIN3271CG0020) or (UNPIN0384CG0090) | -
raffinose alpha-galactosidase | raffinose + H2O => α-D-galactopyranose + sucrose | cytosol | - | (UNPIN0260CG0240) or (UNPIN0598CG0070) or (UNPIN0260CG0250) or (UNPIN0260CG0250 and UNPIN0260CG0240) or (UNPIN0598CG0070 and UNPIN0260CG0250 and UNPIN0260CG0240) | -